Organism: Micromonospora craterilacus. Proteins placed by automatic annotation (unreviewed entries).

Member: molybdopterin molybdotransferase (EC 2.10.1.1). Genes: C1I95_26055 (A0A2W2DPT9), C1I95_18720 (A0A2W2EQH2)
  adenylyl-molybdopterin + molybdate = Mo-molybdopterin + AMP + H(+) [RHEA:35047]
Member: GTP 3',8-cyclase (EC 4.1.99.22). Genes: moaA (C1I95_28115, A0A2W2E1F1)
  GTP + AH2 + S-adenosyl-L-methionine = (8S)-3',8-cyclo-7,8-dihydroguanosine 5'-triphosphate + 5'-deoxyadenosine + L-methionine + A + H(+) [RHEA:49576]
Member: cyclic pyranopterin monophosphate synthase (EC 4.6.1.17). Genes: moaC (C1I95_26045, A0A2W2E6N1)
  (8S)-3',8-cyclo-7,8-dihydroguanosine 5'-triphosphate = cyclic pyranopterin phosphate + diphosphate [RHEA:49580]

Pathway: molybdopterin biosynthesis (cofactor biosynthesis) in Micromonospora craterilacus.
